Organism: Arabidopsis thaliana
Source: MapMan bin assignment (MapMan store resource 532)

Genes assigned to this bin (3):
- AT4G26870 (Class II aminoacyl-tRNA and biotin synthetases superfamily protein)
- AT4G33760 (tRNA synthetase class II (D, K and N) family protein)
- AT4G31180 (Class II aminoacyl-tRNA and biotin synthetases superfamily protein)

MapMan bin: Protein biosynthesis > aminoacyl-tRNA synthetase activities > aspartate-tRNA ligase
Identifier: 17.2.4
Parent bin: Protein biosynthesis > aminoacyl-tRNA synthetase activities
